A KEGG organism pathway
Organism: Pandoraea faecigallinarum (Prokaryotes > Bacteria > Betaproteobacteria > Pandoraea)
Derived from the reference map by orthology, which does not show that the pathway is active here.

Interactions and regulation (reference wiring, genes placed by orthology):
Key: -> activation, -| inhibition, => induced expression, =| repressed expression, --- binding, -+- dissociation, ..> indirect effect, -/- lost interaction, ... state change.
Orthophosphate is linked to AB870_03265 [phoR] (relation type not given)
AB870_03265 [phoR] -> AB870_03270 [phoB] (phosphorylation)
Potassium cation is linked to AB870_01130 [envZ]/AB870_06020 [envZ]/AB870_06130 [envZ] (relation type not given)
AB870_01130 [envZ]/AB870_06020 [envZ]/AB870_06130 [envZ] -> ompR/AB870_01125 [ompR] (phosphorylation)
Copper is linked to AB870_14400 [cusS]/AB870_22220 [cusS] (relation type not given)
AB870_14400 [cusS]/AB870_22220 [cusS] -> AB870_14395 [cusR]/AB870_22225 [cusR] (phosphorylation)
AB870_10750 [baeS] -> AB870_10755 [baeR] (phosphorylation)
AB870_10755 [baeR] =| AB870_06005 [mdtA]/AB870_12425 [mdtA]; AB870_06000 [mdtB]; AB870_05995 [mdtC]
L-Noradrenaline/L-Adrenaline -> AB870_08760 [qseC]
AB870_08760 [qseC] -> AB870_08765 [qseB] (phosphorylation)
AB870_08765 [qseB] => AB870_10805 [fliC]; AB870_10975 [fliA]; AB870_11065 [motA]; AB870_11075 [flhD]; AB870_11070 [flhC]
Potassium cation -> AB870_02035 [kdpD]
AB870_02035 [kdpD] -> AB870_02030 [kdpE] (phosphorylation)
AB870_02030 [kdpE] => AB870_02050 [kdpA]
L-Noradrenaline/L-Adrenaline is linked to AB870_08760 [qseC] (relation type not given)

Genes:
AB870_03265: phosphate regulon sensor histidine kinase PhoR [K07636; EC 2.7.13.3]
AB870_03270: phosphate regulon transcriptional regulatory protein PhoB [K07657]
AB870_03295: phosphate ABC transporter substrate-binding protein PstS [K02040]
AB870_01130: two-component sensor histidine kinase [K07638; EC 2.7.13.3]
AB870_06020: two-component sensor histidine kinase [K07638; EC 2.7.13.3]
AB870_06130: hypothetical protein [K07638; EC 2.7.13.3]
AB870_01125: two-component system response regulator OmpR [K07659]
ompR (AB870_06010): two-component system response regulator OmpR [K07659]
AB870_05035: peptidase [K04771; EC 3.4.21.107]
AB870_07075: serine peptidase [K04771; EC 3.4.21.107]
AB870_10750: hypothetical protein [K07642; EC 2.7.13.3]
AB870_10755: DNA-binding response regulator [K07664]
AB870_06005: multidrug transporter subunit MdtA [K07799]
AB870_12425: hypothetical protein [K07799]
AB870_06000: multidrug transporter subunit MdtC [K07788]
AB870_12430: acriflavine resistance protein
AB870_05995: multidrug transporter subunit MdtC [K07789]
AB870_14400: hypothetical protein [K07644; EC 2.7.13.3]
AB870_22220: two-component sensor histidine kinase [K07644; EC 2.7.13.3]
AB870_14395: DNA-binding response regulator [K07665]
AB870_22225: DNA-binding response regulator [K07665]
AB870_08760: two-component sensor histidine kinase [K07645; EC 2.7.13.3]
AB870_08765: DNA-binding response regulator [K07666]
AB870_11075: flagellar transcriptional activator FlhD [K02403]
AB870_11070: transcriptional regulator FlhC [K02402]
AB870_10805: hypothetical protein [K02406]
AB870_10975: RNA polymerase sigma factor FliA [K02405]
AB870_11065: flagellar motor stator protein MotA [K02556]
AB870_02035: two-component system sensor histidine kinase KdbD [K07646; EC 2.7.13.3]
AB870_02030: DNA-binding response regulator [K07667]
AB870_02050: potassium-transporting ATPase subunit KdpA [K01546]
AB870_02045: potassium-transporting ATPase subunit
AB870_02040: potassium-transporting ATPase subunit

The pathway described above: Two-component system - Pandoraea faecigallinarum
KEGG pathway pfg02020
Class: Environmental Information Processing > Signal transduction
